L-methionine biosynthesis via salvage pathway in Cercospora berteroae

Class: Amino-acid biosynthesis. Proteins placed by automatic annotation (unreviewed entries).

Sub-pathway: S-methyl-5-thio-alpha-D-ribose 1-phosphate from S-methyl-5'-thioadenosine (phosphorylase route)
Step 1 of 1: S-methyl-5'-thioadenosine phosphorylase (EC 2.4.2.28). Genes: CBER1_01629 (A0A2S6C7S8)
  S-methyl-5'-thioadenosine + phosphate = 5-(methylsulfanyl)-alpha-D-ribose 1-phosphate + adenine [RHEA:11852]

Sub-pathway: L-methionine from S-methyl-5-thio-alpha-D-ribose 1-phosphate
Step 1 of 6: S-methyl-5-thioribose-1-phosphate isomerase (EC 5.3.1.23). Genes: MRI1 (CBER1_05276, A0A2S6CEE0)
  5-(methylsulfanyl)-alpha-D-ribose 1-phosphate = 5-(methylsulfanyl)-D-ribulose 1-phosphate [RHEA:19989]
Step 2 of 6: methylthioribulose 1-phosphate dehydratase (EC 4.2.1.109). Genes: MDE1 (CBER1_11139, A0A2S6BYQ3)
  5-(methylsulfanyl)-D-ribulose 1-phosphate = 5-methylsulfanyl-2,3-dioxopentyl phosphate + H2O [RHEA:15549]
Step 5 of 6: acireductone dioxygenase (Fe(2+)-requiring) (EC 1.13.11.54); acireductone dioxygenase (Ni(2+)-requiring) (EC 1.13.11.53). Genes: ADI1 (CBER1_09515, A0A2S6CJ37)
  1,2-dihydroxy-5-(methylsulfanyl)pent-1-en-3-one + O2 = 4-methylsulfanyl-2-oxobutanoate + formate + 2 H(+) [RHEA:24504]
  1,2-dihydroxy-5-(methylsulfanyl)pent-1-en-3-one + O2 = 3-(methylsulfanyl)propanoate + CO + formate + 2 H(+) [RHEA:14161]
